Organism: Solanum lycopersicum
Source: MapMan bin assignment (MapMan store resource 539)

MUS81-dependent (3):
- LOC101261911 (crossover junction endonuclease EME1B)
- Solyc01g068340
- Solyc01g068350

MUS81-independent (3):
LOC101244477, LOC101251522, Solyc09g098370

Holliday junction resolvase (1):
LOC101264254

Holliday junction resolvase (1):
LOC101248457

MapMan bin: Cell division > meiotic recombination > meiotic crossover > class II interference-insensitive crossover pathway
Identifier: 13.3.5.2
Parent bin: Cell division > meiotic recombination > meiotic crossover
Child terms with annotated genes: Cell division > meiotic recombination > meiotic crossover > class II interference-insensitive crossover pathway > MUS81-dependent pathway (3); Cell division > meiotic recombination > meiotic crossover > class II interference-insensitive crossover pathway > MUS81-independent pathway (3); Cell division > meiotic recombination > meiotic crossover > class II interference-insensitive crossover pathway > Holliday junction resolvase (GEN1) (1); Cell division > meiotic recombination > meiotic crossover > class II interference-insensitive crossover pathway > Holliday junction resolvase (SEND1) (1)
